Gut microbiome atlas model msp_0650: Purine metabolism
Organism: unclassified Agathobaculum (metagenomic species pangenome msp_0650)
62 reactions.
The model file names no subsystems; reactions are grouped by the subsystem or pathway that their identifiers have in BiGG, VMH, KEGG or MetaCyc, so a group may be only a fragment of its pathway.

reaction | equation | compartment | EC | gene rule | PMID
ATP phosphohydrolase (protein-secreting) | H2O + ATP → ADP + Phosphate + H+ | cytosol | 3.6.1.3, 3.6.1.5, 3.6.1.8, 3.6.1.15, 3.6.3.1, 3.6.3.2, 3.6.3.3, 3.6.3.4, 3.6.3.5, 3.6.3.6, 3.6.3.7, 3.6.3.8, 3.6.3.9, 3.6.3.10, 3.6.3.11, 3.6.3.12, 3.6.3.14, 3.6.3.15, 3.6.3.16, 3.6.3.17, 3.6.3.18, 3.6.3.19, 3.6.3.20, 3.6.3.21, 3.6.3.22, 3.6.3.23, 3.6.3.24, 3.6.3.25, 3.6.3.26, 3.6.3.27, 3.6.3.28, 3.6.3.29, 3.6.3.30, 3.6.3.31, 3.6.3.32, 3.6.3.33, 3.6.3.34, 3.6.3.35, 3.6.3.36, 3.6.3.37, 3.6.3.38, 3.6.3.39, 3.6.3.40, 3.6.3.41, 3.6.3.42, 3.6.3.43, 3.6.3.44, 3.6.3.46, 3.6.3.47, 3.6.3.48, 3.6.3.49, 3.6.3.50, 3.6.3.51, 3.6.3.52, 3.6.3.53, 3.6.4.1, 3.6.4.2, 3.6.4.3, 3.6.4.4, 3.6.4.5, 3.6.4.6, 3.6.4.7, 3.6.4.8, 3.6.4.9, 3.6.4.10, 3.6.4.11, 3.6.1.- | - | -
ATP pyrophosphate-lyase (cyclizing) | ATP → PPi + cAMP | cytosol | 4.6.1.1 | - | -
ATP:AMP phosphotransferase | ATP + AMP ⇌ 2 ADP | cytosol | 2.7.4.3 | - | -
ATP:carbamate phosphotransferase | ATP + CO2 + NH3 ⇌ ADP + H+ + Carbamoylphosphate | cytosol | 2.7.2.2 | - | -
AMP phosphoribohydrolase | H2O + AMP ⇌ ribose-5-phosphate + Adenine | cytosol | 3.2.2.4 | - | -
AMP:pyrophosphate phosphoribosyltransferase | PRPP + Adenine → PPi + AMP | cytosol | 2.4.2.7, 2.4.2.8 | - | -
Adenosine:orthophosphate ribosyltransferase | Phosphate + H+ + Adenosine ⇌ Adenine + Ribose 1-phosphate | cytosol | 2.4.2.1 | - | -
Deoxyadenosine:orthophosphate ribosyltransferase | Phosphate + H+ + Deoxyadenosine ⇌ Adenine + deoxyribose-1-phosphate | cytosol | 2.4.2.1, 2.4.2.4 | - | -
Deoxyguanosine:orthophosphate ribosyltransferase | Phosphate + H+ + Deoxyguanosine ⇌ Guanine + deoxyribose-1-phosphate | cytosol | 2.4.2.1, 2.4.2.4 | - | -
GMP:pyrophosphate phosphoribosyltransferase | PRPP + Guanine → PPi + GMP | cytosol | 2.4.2.7, 2.4.2.8, 2.4.2.22 | - | -
ATP:(d)GMP phosphotransferase | ATP + GMP ⇌ ADP + GDP | cytosol | 2.7.4.8 | - | -
Guanosine 5'-monophosphate phosphohydrolase | H2O + GMP → Phosphate + H+ + Guanosine | cytosol | 3.1.3.5, 3.1.3.5 | - | -
ATP:inosine 5'-phosphotransferase | ATP + Guanosine → ADP + GMP | cytosol | 2.7.1.73 | - | -
Xanthosine-5'-phosphate:ammonia ligase (AMP-forming) | ATP + NH3 + XMP ⇌ PPi + AMP + H+ + GMP | cytosol | 6.3.4.1, 6.3.5.2 | - | -
guanosine:orthophosphate ribosyltransferase | Phosphate + H+ + Guanosine ⇌ Guanine + Ribose 1-phosphate | cytosol | 2.4.2.1, 2.4.2.15 | - | -
Guanine aminohydrolase | H2O + H+ + Guanine → NH3 + XAN | cytosol | 3.5.4.3 | - | -
Xanthine:NAD+ oxidoreductase | H2O + NAD + HYXN ⇌ NADH + H+ + XAN | cytosol | 1.17.1.4, 1.1.1.204 | - | -
xanthine:NAD+ oxidoreductase | H2O + NAD + XAN → NADH + H+ + Urate | cytosol | 1.17.1.4, 1.1.1.204 | - | -
XMP:pyrophosphate phosphoribosyltransferase | PRPP + XAN → PPi + XMP | cytosol | 2.4.2.22, 2.4.2.8 | - | -
IMP:NAD+ oxidoreductase | H2O + NAD + IMP ⇌ NADH + H+ + XMP | cytosol | 1.1.1.205 | - | -
Xanthosine-5'-phosphate:L-glutamine amido-ligase (AMP-forming) | H2O + ATP + L-Glutamine + XMP → PPi + AMP + L-Glutamate + H+ + GMP | cytosol | 6.3.5.2 | - | -
Xanthosine 5'-phosphate phosphohydrolase | H2O + XMP → Phosphate + H+ + Xanthosine | cytosol | 3.1.3.5, 3.1.3.5 | - | -
Xanthosine:orthophosphate ribosyltransferase | Phosphate + H+ + Xanthosine ⇌ XAN + Ribose 1-phosphate | cytosol | 2.4.2.1 | - | -
inosine:orthophosphate ribosyltransferase | Phosphate + H+ + Inosine ⇌ HYXN + Ribose 1-phosphate | cytosol | 2.4.2.1, 2.4.2.15 | - | -
IMP:pyrophosphate phosphoribosyltransferase | PRPP + HYXN → PPi + IMP | cytosol | 2.4.2.8 | - | -
Inosine 5'-monophosphate phosphohydrolase | H2O + IMP → Phosphate + H+ + Inosine | cytosol | 3.1.3.5, 3.1.3.5 | - | -
ATP:inosine 5'-phosphotransferase | ATP + Inosine → ADP + IMP | cytosol | 2.7.1.73 | - | -
IMP 1,2-hydrolase (decyclizing) | H2O + IMP ⇌ FAICAR | cytosol | 3.5.4.10 | - | -
IMP:L-aspartate ligase (GDP-forming) | GTP + L-Aspartate + IMP ⇌ Phosphate + GDP + 2 H+ + Adenylosuccinate | cytosol | 6.3.4.4 | - | -
N6-(1,2-Dicarboxyethyl)AMP AMP-lyase | Adenylosuccinate ⇌ AMP + Fumarate | cytosol | 4.3.2.2 | - | -
1-(5'-Phosphoribosyl)-5-amino-4-(N-succinocarboxamide)-imidazole | SAICAR ⇌ Fumarate + AICAR | cytosol | 4.3.2.2 | - | -
10-Formyltetrahydrofolate:5'-phosphoribosyl-5-amino-4- | 10-Formyltetrahydrofolate + AICAR → Tetrahydrofolate + FAICAR | cytosol | 2.1.2.3 | - | -
Deoxyinosine:orthophosphate ribosyltransferase | Phosphate + H+ + Deoxyinosine ⇌ HYXN + deoxyribose-1-phosphate | cytosol | 2.4.2.1, 2.4.2.4 | - | -
Adenosine 5'-monophosphate phosphohydrolase | H2O + AMP → Phosphate + H+ + Adenosine | cytosol | 3.1.3.5, 3.1.3.5 | - | -
Adenosine aminohydrolase | H2O + H+ + Adenosine → NH3 + Inosine | cytosol | 3.5.4.4 | - | -
Guanosine 5'-triphosphate pyrophosphohydrolase | H2O + GTP → PPi + GMP | cytosol | 3.6.1.8, 3.6.1.19 | - | -
ATP:GTP 3'-pyrophosphotransferase | ATP + GTP → AMP + Guanosine 5'-triphosphate,3'-diphosphate | cytosol | 2.7.6.5 | - | -
GTP:pyruvate O2-phosphotransferase | GDP + Phosphoenolpyruvate → Pyruvate + GTP | cytosol | 2.7.1.40 | - | -
GTP pyrophosphate-lyase (cyclizing) | GTP → PPi + cGMP | cytosol | 4.6.1.1, 4.6.1.2 | - | -
Inosine 5'-triphosphate pyrophosphohydrolase | H2O + ITP → PPi + IMP | cytosol | 3.6.1.8, 3.6.1.19 | - | -
ADPribose ribophosphohydrolase | H2O + ADPribose → AMP + ribose-5-phosphate | cytosol | 3.6.1.13 | - | -
5-Phosphoribosylamine:pyrophosphate phosphoribosyltransferase | H2O + L-Glutamine + PRPP → PPi + L-Glutamate + 5-Phosphoribosylamine | cytosol | 2.4.2.14 | - | -
5-Phospho-D-ribosylamine:glycine ligase (ADP-forming) | ATP + Glycine + 5-Phosphoribosylamine → ADP + Phosphate + H+ + GAR | cytosol | 6.3.4.13 | - | -
10-Formyltetrahydrofolate:5'-phosphoribosylglycinamide | 10-Formyltetrahydrofolate + GAR → H+ + Tetrahydrofolate + N-Formyl-GAR | cytosol | 2.1.2.2 | - | -
5'-Phosphoribosylformylglycinamide:L-glutamine amido-ligase | H2O + ATP + L-Glutamine + N-Formyl-GAR → ADP + Phosphate + L-Glutamate + H+ + 5'-Phosphoribosylformylglycinamidine | cytosol | 6.3.5.3 | - | -
2-(Formamido)-N1-(5-phosphoribosyl)acetamidine cyclo-ligase | ATP + 5'-Phosphoribosylformylglycinamidine ⇌ ADP + Phosphate + H+ + AIR | cytosol | 6.3.3.1 | - | -
Deoxyadenosine aminohydrolase | H2O + H+ + Deoxyadenosine → NH3 + Deoxyinosine | cytosol | 3.5.4.4 | - | -
XTP pyrophosphohydrolase | H2O + XTP → PPi + XMP | cytosol | 3.6.1.19 | - | -
2'-Deoxyinosine-5'-triphosphate pyrophosphohydrolase | H2O + dITP → PPi + dIMP | cytosol | 3.6.1.19 | - | -
2',3'-Cyclic AMP 3'-nucleotidohydrolase | H2O + 2',3'-Cyclic AMP → 3'-AMP | cytosol | 3.1.4.16 | - | -
3'-Adenosine monophosphate phosphohydrolase | H2O + 3'-AMP → Phosphate + H+ + Adenosine | cytosol | 3.1.3.6 | - | -
1-(5'-Phosphoribosyl)-5-amino-4-imidazolecarboxamide:pyrophosphate | PRPP + 5-Amino-4-imidazolecarboxyamide → PPi + AICAR | cytosol | 2.4.2.7 | - | -
1-(5-Phosphoribosyl)-5-amino-4-carboxyimidazole:L-aspartate ligase | ATP + L-Aspartate + 5'-Phosphoribosyl-4-carboxy-5-aminoimidazole → ADP + Phosphate + 2 H+ + SAICAR | cytosol | 6.3.2.6 | - | -
2',3'-Cyclic GMP 3'-nucleotidohydrolase | H2O + 2',3'-Cyclic GMP → Gp | cytosol | 3.1.4.16 | - | -
Guanosine 3'-phosphate phosphohydrolase | H2O + Gp → Phosphate + H+ + Guanosine | cytosol | 3.1.3.6 | - | -
5-carboxyamino-1-(5-phospho-D-ribosyl)imidazole carboxymutase | 5'-Phosphoribosyl-4-carboxy-5-aminoimidazole → H+ + 5-phosphoribosyl-5-carboxyaminoimidazole | cytosol | 5.4.99.18 | - | -
Ribonucleotide reductase: GTP | GTP + trdrd → H2O + dGTP + trdox | cytosol | 1.17.4.2 | - | -
2'-Deoxyguanosine 5'-triphosphate pyrophosphohydrolase | H2O + dGTP → PPi + dGMP | cytosol | 3.6.1.19 | - | -
2'-Deoxyguanosine 5'-monophosphate phosphohydrolase | H2O + dGMP → Phosphate + H+ + Deoxyguanosine | cytosol | 3.1.3.5, 3.1.3.5 | - | -
dGTP triphosphohydrolase | H+ + Deoxyguanosine + Triphosphate → H2O + dGTP | cytosol | 3.1.5.1 | - | -
ATP:(d)GMP phosphotransferase | ATP + dGMP ⇌ ADP + dGDP | cytosol | 2.7.4.12, 2.7.4.8 | - | -
dATP:pyruvate O2-phosphotransferase | Phosphoenolpyruvate + dGDP → Pyruvate + dGTP | cytosol | 2.7.1.40 | - | -